# Protein biosynthesis > organelle machinery > translation termination > ribosome recycling factor (RRF)

Organism: Oryza brachyantha
Source: MapMan bin assignment (PLAZA 5.0)

Genes assigned to this bin (2):
- LOC102708987 (ribosome-recycling factor)
- OB07G25110

Identifier: 17.7.5.3
Parent bin: Protein biosynthesis > organelle machinery > translation termination
